A KEGG organism pathway
Organism: Jeotgalibaca dankookensis (Prokaryotes > Bacteria > Bacilli > Jeotgalibaca)
The steps and any description are KEGG's general ones. This genome's genes are matched to them by orthology.

Reactions:
* Benzoyl phosphate => Benzoate. Benzoyl phosphate + H2O <=> Benzoate + Orthophosphate (R01421, EC 3.6.1.7). Catalysed by acylphosphatase: acyP (BW727_100611).
* Benzamide => Benzoate. Benzamide + H2O <=> Benzoate + Ammonia (R05590, EC 3.5.1.4). Catalysed by amidase: atzE (BW727_100857), nylA (BW727_101379).
* 3-Hydroxy-5-oxohexanoate => 3-Hydroxy-5-oxohexanoyl-CoA. 3-Hydroxy-5-oxohexanoate + Acetyl-CoA <=> 3-Hydroxy-5-oxohexanoyl-CoA + Acetate (R07832, EC 2.8.3.8). Catalysed by acetate CoA/acetoacetate CoA-transferase alpha subunit: atoD (BW727_101419).

This pathway is Aminobenzoate degradation - Jeotgalibaca dankookensis.
KEGG pathway jda00627
Class: Metabolism > Xenobiotics biodegradation and metabolism
